Phenylalanine, tyrosine and tryptophan biosynthesis - Desulfomarina profundi
KEGG pathway dbk00400
Organism: Desulfomarina profundi (Prokaryotes > Bacteria > Thermodesulfobacteriota > Desulfomarina)
Derived from the reference map by orthology, which does not show that the pathway is active here.
Class: Metabolism > Amino acid metabolism

## Shikimate pathway, phosphoenolpyruvate + erythrose-4P => chorismate (module M00022, complete in this genome)
(1) Phosphoenolpyruvate + D-Erythrose 4-phosphate => 2-Dehydro-3-deoxy-D-arabino-heptonate 7-phosphate. Phosphoenolpyruvate + D-Erythrose 4-phosphate + H2O <=> 2-Dehydro-3-deoxy-D-arabino-heptonate 7-phosphate + Orthophosphate (R01826, EC 2.5.1.54). Catalysed by 3-deoxy-7-phosphoheptulonate synthase: DGMP_34500.
(2) 2-Dehydro-3-deoxy-D-arabino-heptonate 7-phosphate => 3-Dehydroquinate. 2-Dehydro-3-deoxy-D-arabino-heptonate 7-phosphate <=> 3-Dehydroquinate + Orthophosphate (R03083, EC 4.2.3.4). Catalysed by 3-dehydroquinate synthase: aroB (DGMP_16860).
(3) 3-Dehydroquinate <=> 3-Dehydroshikimate. 3-Dehydroquinate <=> 3-Dehydroshikimate + H2O (R03084, EC 4.2.1.10). Catalysed by 3-dehydroquinate dehydratase I: aroD (DGMP_38060).
(4) 3-Dehydroshikimate <=> Shikimate. Shikimate + NADP+ <=> 3-Dehydroshikimate + NADPH + H+ (R02413, EC 1.1.1.25). Catalysed by shikimate dehydrogenase: aroE (DGMP_01960).
(5) Shikimate => Shikimate 3-phosphate. ATP + Shikimate <=> ADP + Shikimate 3-phosphate (R02412, EC 2.7.1.71). Catalysed by shikimate kinase: aroK (DGMP_38040).
(6) Shikimate 3-phosphate <=> 5-O-(1-Carboxyvinyl)-3-phosphoshikimate. Phosphoenolpyruvate + Shikimate 3-phosphate <=> Orthophosphate + 5-O-(1-Carboxyvinyl)-3-phosphoshikimate (R03460, EC 2.5.1.19). Catalysed by 3-phosphoshikimate 1-carboxyvinyltransferase: DGMP_24960.
(7) 5-O-(1-Carboxyvinyl)-3-phosphoshikimate => Chorismate. 5-O-(1-Carboxyvinyl)-3-phosphoshikimate <=> Chorismate + Orthophosphate (R01714, EC 4.2.3.5). Catalysed by chorismate synthase: aroC (DGMP_27620).

## Tryptophan biosynthesis, chorismate => tryptophan (module M00023, complete in this genome)
(1) Chorismate => Anthranilate. Chorismate + Ammonia <=> Anthranilate + Pyruvate + H2O (R00985, EC 4.1.3.27). Catalysed by anthranilate synthase component I: trpE (DGMP_09970); anthranilate synthase component II: trpG (DGMP_09980). Alternatively: Chorismate + L-Glutamine <=> Anthranilate + Pyruvate + L-Glutamate (R00986, EC 4.1.3.27). Catalysed by anthranilate synthase component I: trpE; anthranilate synthase component II: trpG.
(2) Anthranilate <=> N-(5-Phospho-D-ribosyl)anthranilate. N-(5-Phospho-D-ribosyl)anthranilate + Diphosphate <=> Anthranilate + 5-Phospho-alpha-D-ribose 1-diphosphate (R01073, EC 2.4.2.18). Catalysed by anthranilate phosphoribosyltransferase: trpD (DGMP_09990), DGMP_32310.
(3) N-(5-Phospho-D-ribosyl)anthranilate <=> 1-(2-Carboxyphenylamino)-1-deoxy-D-ribulose 5-phosphate (R03509, EC 5.3.1.24). Catalysed by phosphoribosylanthranilate isomerase: trpF (DGMP_10210).
(4) 1-(2-Carboxyphenylamino)-1-deoxy-D-ribulose 5-phosphate <=> Indoleglycerol phosphate. 1-(2-Carboxyphenylamino)-1-deoxy-D-ribulose 5-phosphate <=> Indoleglycerol phosphate + CO2 + H2O (R03508, EC 4.1.1.48). Catalysed by indole-3-glycerol phosphate synthase: trpC (DGMP_10200).
(5) Indoleglycerol phosphate <=> L-Tryptophan. L-Serine + Indoleglycerol phosphate <=> L-Tryptophan + D-Glyceraldehyde 3-phosphate + H2O (R02722, EC 4.2.1.20). Catalysed by tryptophan synthase alpha chain: DGMP_11630; tryptophan synthase beta chain: trpB1 (DGMP_11640); tryptophan synthase beta chain: trpB2 (DGMP_22460).

## Tyrosine biosynthesis, chorismate => HPP => tyrosine (module M00025, partly present)
(1) Chorismate <=> Prephenate (R01715, EC 5.4.99.5). Catalysed by chorismate mutase / prephenate dehydratase: pheA_1 (DGMP_14490).
(2) Prephenate <=> 3-(4-Hydroxyphenyl)pyruvate. Prephenate + NAD+ <=> 3-(4-Hydroxyphenyl)pyruvate + CO2 + NADH + H+ (R01728, EC 1.3.1.12). Catalysed by prephenate dehydrogenase: DGMP_14910.
(3) 3-(4-Hydroxyphenyl)pyruvate <=> L-Tyrosine. L-Tyrosine + 2-Oxoglutarate <=> 3-(4-Hydroxyphenyl)pyruvate + L-Glutamate (R00734, EC 2.6.1.1, 2.6.1.9). Catalysed by aspartate aminotransferase: aspC (DGMP_33210); histidinol-phosphate aminotransferase: hisC (DGMP_34050); aspartate aminotransferase: DGMP_12340, DGMP_37530.

## Further reactions
- Prephenate => Phenylpyruvate. Prephenate <=> Phenylpyruvate + H2O + CO2 (R01373, EC 4.2.1.51). Catalysed by prephenate dehydratase: pheA_2 (DGMP_30550); chorismate mutase / prephenate dehydratase: pheA_1.
- Phenylpyruvate <=> L-Phenylalanine. L-Phenylalanine + 2-Oxoglutarate <=> Phenylpyruvate + L-Glutamate (R00694, EC 2.6.1.1, 2.6.1.9). Catalysed by aspartate aminotransferase: aspC; histidinol-phosphate aminotransferase: hisC; aspartate aminotransferase: DGMP_12340, DGMP_37530.
- L-Arogenate => L-Phenylalanine. L-Arogenate <=> L-Phenylalanine + H2O + CO2 (R00691, EC 4.2.1.51). Catalysed by prephenate dehydratase: pheA_2; chorismate mutase / prephenate dehydratase: pheA_1.
- Indoleglycerol phosphate <=> Indole. Indoleglycerol phosphate <=> Indole + D-Glyceraldehyde 3-phosphate (R02340, EC 4.2.1.20). Catalysed by tryptophan synthase alpha chain: DGMP_11630; tryptophan synthase beta chain: trpB1; tryptophan synthase beta chain: trpB2.
- Indole => L-Tryptophan. L-Serine + Indole <=> L-Tryptophan + H2O (R00674, EC 4.2.1.20). Catalysed by tryptophan synthase alpha chain: DGMP_11630; tryptophan synthase beta chain: trpB1; tryptophan synthase beta chain: trpB2.

## Compounds on the reference map, across all species
Phosphoenolpyruvate; L-Tryptophan; L-Phenylalanine; L-Tyrosine; Anthranilate; 5-Phospho-alpha-D-ribose 1-diphosphate; Phenylpyruvate; 3,4-Dihydroxybenzoate; Chorismate; Prephenate; D-Erythrose 4-phosphate; Quinate; D-Fructose 1,6-bisphosphate; L-Aspartate 4-semialdehyde; Indole; Shikimate; 3-Hydroxybenzoate; L-Arogenate; 3-Dehydroquinate; D-Fructose 1-phosphate; 3-(4-Hydroxyphenyl)pyruvate; 5-O-(1-Carboxyvinyl)-3-phosphoshikimate; 1-(2-Carboxyphenylamino)-1-deoxy-D-ribulose 5-phosphate; 3-Dehydroshikimate; Shikimate 3-phosphate; Indoleglycerol phosphate; N-(5-Phospho-D-ribosyl)anthranilate; 2-Dehydro-3-deoxy-D-arabino-heptonate 7-phosphate; 6-Deoxy-5-ketofructose 1-phosphate; 2-Amino-3,7-dideoxy-D-threo-hept-6-ulosonic acid; L-Homophenylalanine; 2-Oxo-4-phenylbutyric acid; 2-Benzylmalic acid; 3-Benzylmalic acid; (4R,5R)-4,5-Dihydroxycyclohexa-1(6),2-diene-1-carboxylate

## Modules complete in this genome
- Shikimate pathway, phosphoenolpyruvate + erythrose-4P => chorismate (M00022)
- Tryptophan biosynthesis, chorismate => tryptophan (M00023)

## Related pathways
- Glycolysis / Gluconeogenesis; Pentose phosphate pathway; Ubiquinone and other terpenoid-quinone biosynthesis; Tyrosine metabolism; Phenylalanine metabolism; Benzoate degradation; Tryptophan metabolism; Carbon fixation by Calvin cycle; Folate biosynthesis
